A KEGG organism pathway
Organism: Cardiocondyla obscurior (Eukaryotes > Animals > Insects > Hymenoptera)
Derived from the reference map by orthology, which does not show that the pathway is active here.
Only part of this genome's gene assignments is listed here.

[Interactions and regulation (reference wiring, genes placed by orthology)]
* Ecr induces expression of Dronc, Eip74ef, Br and Eip93f.
* Eip93f induces expression of 139104161 [APAF1] and Dronc.
* Br induces expression of Dronc.
* 139104161 [APAF1] activates Dronc.
* Egfr activates Ras85d.
* Ras85d activates Raf/139110295 [BRAF].
* Raf/139110295 [BRAF] activates Rl.
* Traf4 activates Ask1.
* Ask1 indirectly activates Bsk.
* Bsk activates Jra and Kay by phosphorylation.
* Kay induces expression of 139104430 [DUSP10].
* 139104430 [DUSP10] inhibits Bsk.
* Jra induces expression of 139104430 [DUSP10].
* Egr activates Wgn.
* Wgn activates 139105443 [TRAF6].
* 139105443 [TRAF6] activates the complex of Tab2 + 139104879 [MAP3K7].
* 139104879 [MAP3K7] activates 139103842 [MAP2K7] by phosphorylation.
* 139103842 [MAP2K7] activates Bsk by phosphorylation.

[Genes]
* Bic (139103911): nascent polypeptide-associated complex subunit beta [K01527]
* 139104161: apoptotic protease-activating factor [K02084]
* Br (139108465): broad-complex core protein [K02174]
* 139105443: TNF receptor-associated factor 6 [K03175; EC 2.3.2.27]
* Eif5 (139102899): translation initiation factor 5 [K03262]
* Egfr (139110493): epidermal growth factor receptor [K04361; EC 2.7.10.1]
* Raf (139109218): B-Raf proto-oncogene serine/threonine-protein kinase [K04365; EC 2.7.11.1]
* 139110295: B-Raf proto-oncogene serine/threonine-protein kinase [K04365; EC 2.7.11.1]
* Rl (139101247): mitogen-activated protein kinase 1/3 [K04371; EC 2.7.11.24]
* Crc (139105144): cyclic AMP-dependent transcription factor ATF-4 [K04374]
* Dredd (139107091): caspase 8 [K04398; EC 3.4.22.61]
* Tab2 (139109424): TAK1-binding protein 2 [K04404]
* Ask1 (139109127): mitogen-activated protein kinase kinase kinase 5 [K04426; EC 2.7.11.25]
* 139104879: mitogen-activated protein kinase kinase kinase 7 [K04427; EC 2.7.11.25]
* 139103842: mitogen-activated protein kinase kinase 7 [K04431; EC 2.7.12.2]
* Bsk (139107175): mitogen-activated protein kinase 8/9/10 (c-Jun N-terminal kinase) [K04440; EC 2.7.11.24]
* Jra (139105131): transcription factor AP-1 [K04448]
* Aif (139107477): apoptosis-inducing factor 1 [K04727; EC 1.-.-.-]
* Tefu (139111812): serine-protein kinase ATM [K04728; EC 2.7.11.1]
* Tspo (139105922): translocator protein [K05770]
* Marf (139110758): mitofusin 2 [K06030; EC 3.6.5.-]
* 139109341: serine/threonine-protein kinase ATR [K06640; EC 2.7.11.1]
* 139107653: lamin B [K07611]
* Ras85d (139111770): GTPase KRas [K07827]
* Miro (139103366): mitochondrial Rho GTPase 1 [K07870; EC 3.6.5.-]
* Htra2 (139113270): HtrA serine peptidase 2 [K08669; EC 3.4.21.108]
* Cytc (139104916): cytochrome c [K08738]
* Wts (139107454): serine/threonine-protein kinase LATS1/2 [K08791; EC 2.7.11.1]
* Kay (139110769): fos-like antigen, invertebrate [K09031]
* Eip74ef (139107948): E74-like factor 1/2/4 [K09428]
* Traf4 (139104670): TNF receptor-associated factor 4 [K09848]
* Bruce (139111966): baculoviral IAP repeat-containing protein 6 (apollon) [K10586; EC 2.3.2.23]
* Ecr (139111910): ecdysone receptor [K14034]
* Egr (139111655): eiger [K16678]
* Wgn (139110727): wengen [K16679]
* 139110754: scaffold protein salvador [K16686]
* Drp1 (139113111): dynamin 1-like protein [K17065; EC 3.6.5.5]
* Dronc (139110550): caspase Dronc [K20009; EC 3.4.22.-]
* Eip93f (139113498): ecdysone-induced protein 93F, isoform B [K20015]
* 139104430: dual specificity protein phosphatase 10 [K20216; EC 3.1.3.16, 3.1.3.48]
* Parp1 (139106640): poly [ADP-ribose] polymerase 1 [K24070; EC 2.4.2.30]

The pathway described above: Apoptosis - fly - Cardiocondyla obscurior
KEGG pathway cobs04214
Class: Cellular Processes > Cell growth and death
